Organism: Parageobacillus caldoxylosilyticus NBRC 107762. Proteins placed by automatic annotation (unreviewed entries).

Sub-pathway: 1-deoxy-D-xylulose 5-phosphate from D-glyceraldehyde 3-phosphate and pyruvate
Step 1 of 1: 1-deoxy-D-xylulose-5-phosphate synthase (EC 2.2.1.7). Genes: dxs (GCA01S_021_00260, A0A023DE07)
  D-glyceraldehyde 3-phosphate + pyruvate + H(+) = 1-deoxy-D-xylulose 5-phosphate + CO2 [RHEA:12605]

Pathway: 1-deoxy-D-xylulose 5-phosphate biosynthesis (metabolic intermediate biosynthesis) in Parageobacillus caldoxylosilyticus NBRC 107762.
